Organism: Amborella trichopoda

Inferred computationally, by protein orthology, from the curated rice pathway; names of forms and residue numbers follow that pathway's proteins.

Steps (the source gives no order; links and order are inferred where one step's product is used by another):

Step 1. Influx of Al3+
Equation: Al3+ [extracellular region] → Al3+ [cytosol]
Enzyme or catalyst: LOC18431863 [plasma membrane], aluminum ion transmembrane transporter activity
Where:
  Al3+ = aluminium(3+)
Leads to: step 2

Step 2. Sequesteration of Al
Equation: Al3+ [cytosol] → Al3+ [plant-type vacuole lumen]
Enzyme or catalyst: ABCB27 [plant-type vacuole membrane], ABC-type transporter activity

Step 3. Efflux of UDP-Glucose
Equation: UDP-Glc [cytosol] → UDP-Glc [extracellular region]
Enzyme or catalyst: STAR1:STAR2 [plasma membrane], UDP-glucose transmembrane transporter activity
Where:
  UDP-Glc = UDP-alpha-D-glucose(2-)
  STAR1:STAR2 = complex of ABCI17, ALS3

Step 4. Influx of Mg++
Equation: Mg2+ [extracellular region] → Mg2+ [cytosol]
Enzyme or catalyst: Homologues of MGT1 [plasma membrane], magnesium ion transmembrane transporter activity
Where:
  Homologues of MGT1 = any of LOC18436763, LOC18436765, LOC18436764

Step 5. Efflux of citrate
Equation: CIT [cytosol] → CIT [extracellular region]
Enzyme or catalyst: LOC18439999 [plasma membrane], citrate transmembrane transporter activity
Where:
  CIT = citrate(3-)

Genes (8): ABCB27, ABCI17, ALS3, LOC18431863, LOC18436763, LOC18436764, LOC18436765, LOC18439999

These steps make up the pathway: Response to Aluminum stress
Plant Reactome R-ATR-9639136; GO: response to aluminum ion (GO:0010044)

Parent pathway: Response to heavy metals